Reactions with no subsystem in Flavobacterium saccharophilum DSM 1811
Subsystem of EMBL GEMs Flavobacterium saccharophilum DSM 1811, a genome-scale metabolic model of Flavobacterium saccharophilum DSM 1811. It holds 24 reactions and 15 genes.

1. Arsenate reductase (thioredoxin), EC 1.20.4.4
   Arsenate + Reduced thioredoxin => Arsenite + H2O + Oxidized thioredoxin  (cytosol)
   Genes: WP_072970677.1

2. Oxygen Independent coproporphyrinogen-III oxidase
   2 S-Adenosyl-L-methionine + Coproporphyrinogen III + 2 NADPH + 2 Ferredoxin (oxidized form 4:2) => 2 CO2 + 2 5'-Deoxyadenosine + 2 H+ + 2 L-Methionine + 2 NADP+ + Protoporphyrinogen IX + 2 Ferredoxin (reduced form 4:2)  (cytosol)
   Genes: WP_072970314.1

3. Biomass reaction
   0.000215957 10-Formyltetrahydrofolate + 0.497466 L-Alanine + 0.000215957 S-Adenosyl-L-methionine + 0.286451 L-Arginine + 0.233442 L-Asparagine + 0.233442 L-Aspartate + 52.4155 ATP + 0.00504062 Calcium + 0.00504062 Chloride + 0.000557809 CoA + 9.68419e-05 Co2+ + 0.129292 CTP + 0.000686609 Cu2+ + 0.0886878 L-Cysteine + 0.0253397 DATP + 0.0261638 DCTP + 0.0261638 DGTP + 0.0253397 DTTP + 0.000215957 FAD + 0.00650293 Fe2+ + 0.00756142 Fe3+ + 0.254849 L-Glutamine + 0.254849 L-Glutamate + 0.59329 Glycine + 0.208303 GTP + 47.0666 H2O + 0.0917461 L-Histidine + 0.281354 L-Isoleucine + 0.189029 Potassium + 0.436303 L-Leucine + 0.332324 L-Lysine + 0.148832 L-Methionine + 0.00840103 Magnesium + 0.000215957 5,10-Methylenetetrahydrofolate + 0.000669178 Mn2+ + 9.68419e-05 Menaquinol 8 + 0.00177318 NAD+ + 0.000432883 NADP+ + 0.179414 L-Phenylalanine + 0.214074 L-Proline + 0.000215957 Pyridoxal 5'-phosphate + 0.000215957 Riboflavin + 0.208977 L-Serine + 0.004201 Sulfate + 0.000215957 5,6,7,8-Tetrahydrofolate + 0.000215957 Thiamine diphosphate + 0.245675 L-Threonine + 0.0550478 L-Tryptophan + 0.133541 L-Tyrosine + 0.0968419 Undecaprenyl-diphospho-N-acetylmuramoyl-(N-acetylglucosamine)-L-ala-D-glu-meso-2,6-diaminopimeloyl-D-ala-D-ala + 0.139553 UTP + 0.409798 L-Valine + 0.000330231 Zinc => 52.2462 ADP + 52.2462 H+ + 52.242 Phosphate + 0.749462 Diphosphate  (cytosol)

4. CYSS2, EC 2.5.1.47
   O-Acetyl-L-serine + Thiosulfate => Acetate + S-Sulfo-L-cysteine  (cytosol)
   Genes: WP_072971282.1

5. Cysteine transaminase irreversible, EC 2.6.1.3
   L-Glutamate + Mercaptopyruvate => 2-Oxoglutarate + L-Cysteine  (cytosol)

6. Cystathionine b synthase
   L-Homocysteine + L-Serine => H2O + L Cystathionine  (cytosol)

7. Cystathionine g lyase
   H2O + L Cystathionine => 2-Oxobutanoate + L-Cysteine + Ammonium  (cytosol)
   Genes: WP_072969793.1

8. 3 hydroxyacyl CoA dehydratase  3 hydroxydodecanoyl CoA
   (S)-3-Hydroxydodecanoyl-CoA <=> H2O + Trans Dodec 2 enoyl CoA  (cytosol)
   Genes: WP_072974280.1

9. 3 hydroxyacyl CoA dehydrogenase  acetoacetyl CoA
   Acetoacetyl-CoA + H+ + NADH <=> NAD+ + S 3 Hydroxybutyryl CoA  (cytosol)
   Genes: WP_072971110.1 or WP_072972673.1

10. 3 hydroxyacyl CoA dehydratase  3 hydroxybutanoyl CoA
   S 3 Hydroxybutyryl CoA <=> Crotonoyl-CoA + H2O  (cytosol)
   Genes: WP_072974280.1

11. 2-hydroxyhepta-2,4-diene-1,7-dioate isomerase
   2-Hydroxyhepta-2-4-dienedioate <=> 2-Oxohept-3-ene-1,7-dioate  (cytosol)

12. IMP cyclohydrolase, EC 3.5.4.10
   5-Formamido-1-(5-phospho-D-ribosyl)imidazole-4-carboxamide => H2O + IMP  (cytosol)
   Genes: WP_072970382.1

13. Acetohydroxy acid isomeroreductase, EC 1.1.1.86
   (S)-2-Acetolactate + H+ + NADPH => (R)-2,3-Dihydroxy-3-methylbutanoate + NADP+  (cytosol)
   Genes: WP_072970764.1

14. 3-ketoacyl-CoA thiolase, EC 2.3.1.9
   3-Oxohexanoyl-CoA + CoA => Acetyl-CoA + Butanoyl-CoA  (cytosol)
   Genes: WP_072971012.1

15. Hydroxymethylglutaryl CoA synthase (ir), EC 2.3.3.10
   Acetoacetyl-CoA + Acetyl-CoA + H2O => CoA + H+ + Hydroxymethylglutaryl CoA  (cytosol)
   Genes: WP_072970552.1

16. Hydroxymethylglutaryl CoA reductase (ir), EC 1.1.1.34
   2 H+ + 2 NADPH + Hydroxymethylglutaryl CoA => CoA + 2 NADP+ + R Mevalonate  (cytosol)
   Genes: WP_072970354.1

17. 3-ketoacyl-CoA thiolase, EC 2.3.1.9
   3-Oxooctanoyl-CoA + CoA => Acetyl-CoA + Hexanoyl-CoA (n-C6:0CoA)  (cytosol)
   Genes: WP_072971012.1

18. 3-ketoacyl-CoA thiolase, EC 2.3.1.9
   3-Oxodecanoyl-CoA + CoA => Acetyl-CoA + Octanoyl-CoA (n-C8:0CoA)  (cytosol)
   Genes: WP_072971012.1

19. 3-ketoacyl-CoA thiolase, EC 2.3.1.9
   3-Oxododecanoyl-CoA + CoA => Acetyl-CoA + Decanoyl-CoA (n-C10:0CoA)  (cytosol)
   Genes: WP_072971012.1

20. 3-ketoacyl-CoA thiolase, EC 2.3.1.9
   3-Oxotetradecanoyl-CoA + CoA => Acetyl-CoA + Dodecanoyl-CoA (n-C12:0CoA)  (cytosol)
   Genes: WP_072971012.1

21. 3-ketoacyl-CoA thiolase, EC 2.3.1.9
   3-Oxohexadecanoyl-CoA + CoA => Acetyl-CoA + Tetradecanoyl-CoA (n-C14:0CoA)  (cytosol)
   Genes: WP_072971012.1

22. Phosphoglycerate kinase
   3-Phospho-D-glyceroyl phosphate + ADP <=> 3-Phospho-D-glycerate + ATP  (cytosol)
   Genes: WP_072969987.1

23. Phosphoglycerate mutase, EC 5.4.2.12
   3-Phospho-D-glycerate <=> D-Glycerate 2-phosphate  (cytosol)
   Genes: WP_072975567.1

24. Xylose isomerase, EC 5.3.1.5
   D-Fructose => D-Glucose  (cytosol)
   Genes: WP_072972780.1